Target: Cspg4
Organism: Rattus norvegicus (translated from human by orthology)
Evidence: text mining, prediction, high-throughput screens or automatic expansion of pathway diagrams; not curated as such by hand
Identifier: F1LS79

Text-mined or predicted regulation:
1. Mapk1 acts on Cspg4 [RLIMS-P; PMID 17591920]
2. Transcription factors without a cited paper, each regulates transcription of Cspg4: A0A8I5ZMQ8, Esr1, Foxa1, Mitf, Tfap2c [PAZAR, DoRothEA confidence D]; Ep300, Fos, Jun [ENCODE-distal]; Hnf4a [HOCOMOCO, PAZAR, DoRothEA confidence C]